One subsystem of AGORA2 Moraxella catarrhalis BC1, a genome-scale metabolic model of Moraxella catarrhalis BC1, version 2.01: 4 reactions and 5 genes.
Reactions are grouped by the subsystem they have in other AGORA2 strains.

1. 2-dehydro-3-deoxy-6-phosphogalactonate aldolase, EC 4.1.2.21
   2-Dehydro-3-deoxy-D-galactonate 6-phosphate <=> Glyceraldehyde 3-phosphate + Pyruvate  (cytoplasm)
   Genes: folB [WP_003658249.1] or E9Q_RS08635

2. UTP-Glucose-1-Phosphate Uridylyltransferase, EC 2.7.7.9
   D-Glucose 1-phosphate + H+ + UTP <=> Diphosphate + UDPglucose  (cytoplasm)
   Genes: E9Q_RS08140

3. UDPglucose 4-Epimerase, EC 5.1.3.2
   UDPglucose <=> UDP-D-galactose(2-)  (cytoplasm)
   Genes: E9Q_RS08110

4. 1,4-Lactone hydroxyacylhydrolase
   1,4-Lactone + H2O <=> 4-Hydroxyacid + H+  (cytoplasm)
   Genes: WP_003665537.1

Genes: folB, E9Q_RS08635, E9Q_RS08140, WP_003665537.1, E9Q_RS08110

Subsystem: Galactose metabolism